Pathway: Starch and sucrose metabolism - Streptomyces nitrosporeus
KEGG pathway snk00500
Organism: Streptomyces nitrosporeus (Prokaryotes > Bacteria > Actinomycetota > Streptomyces)
The steps and any description are KEGG's general ones. This genome's genes are matched to them by orthology.
Class: Metabolism > Carbohydrate metabolism

## Trehalose biosynthesis, D-glucose-1P => trehalose (module M00565, partly present)
1) D-Glucose 1-phosphate => ADP-glucose. Reaction R00948. No gene is listed for this step.
2) ADP-glucose => Amylose. Reaction R02421. No gene is listed for this step.
3) Amylose <=> Starch (R02110, EC 2.4.1.18). Catalysed by 1,4-alpha-glucan branching enzyme: glgB (CP967_09735).
4) Starch => Maltodextrin. Starch + n H2O <=> (n+1) Maltodextrin (R11261, EC 3.2.1.68). Catalysed by isoamylase: glgX (CP967_05500), glgX (CP967_09670).
5) Maltodextrin <=> 1-alpha-D-[(1->4)-alpha-D-Glucosyl](n-1)-alpha-D-glucopyranoside (R01824, EC 5.4.99.15). Catalysed by (1->4)-alpha-D-glucan 1-alpha-D-glucosylmutase: treY (CP967_05505).
6) 1-alpha-D-[(1->4)-alpha-D-Glucosyl](n-1)-alpha-D-glucopyranoside => alpha,alpha-Trehalose. 1-alpha-D-[(1->4)-alpha-D-Glucosyl](n-1)-alpha-D-glucopyranoside + H2O <=> alpha,alpha-Trehalose + Maltodextrin (R11256, EC 3.2.1.141). Catalysed by maltooligosyltrehalose trehalohydrolase: treZ (CP967_05540).

## Glycogen degradation, glycogen => glucose-6P (module M00855, partly present)
1) Starch => D-Glucose 1-phosphate. Starch + Orthophosphate <=> Amylose + D-Glucose 1-phosphate (R02111, EC 2.4.1.1). Catalysed by glycogen phosphorylase: CP967_09715; 4-alpha-glucanotransferase: malQ (CP967_22985).
2) D-Glucose 1-phosphate <=> D-Glucose 6-phosphate (R08639, EC 5.4.2.2). Catalysed by phosphoglucomutase: CP967_32460.

## Further reactions
* D-Glucose 1-phosphate => UDP-glucose. UTP + D-Glucose 1-phosphate <=> Diphosphate + UDP-glucose (R00289, EC 2.7.7.9). Catalysed by UTP--glucose-1-phosphate uridylyltransferase: galU (CP967_20175).
* D-Glucose => D-Glucose 6-phosphate. ATP + D-Glucose <=> ADP + D-Glucose 6-phosphate (R00299, EC 2.7.1.2). Catalysed by glucokinase: CP967_04720, CP967_25415, CP967_14910, CP967_31555, CP967_05295, CP967_04105.
* D-Glucose 6-phosphate <=> D-Fructose 6-phosphate (R00771, EC 5.3.1.9). Catalysed by glucose-6-phosphate isomerase: CP967_26400.
* UDP-glucose + D-Glucose 6-phosphate => alpha,alpha'-Trehalose 6-phosphate. UDP-glucose + alpha-D-Glucose 6-phosphate <=> UDP + alpha,alpha'-Trehalose 6-phosphate (R02737, EC 2.4.1.15). Catalysed by trehalose 6-phosphate synthase: CP967_14895.
* alpha,alpha'-Trehalose 6-phosphate => alpha,alpha-Trehalose. alpha,alpha'-Trehalose 6-phosphate + H2O <=> alpha,alpha-Trehalose + Orthophosphate (R02778, EC 3.1.3.12). Catalysed by trehalose 6-phosphate phosphatase: otsB (CP967_14900).
* alpha,alpha-Trehalose => alpha,alpha'-Trehalose 6-phosphate. alpha,alpha-Trehalose + Protein N(pi)-phospho-L-histidine <=> alpha,alpha'-Trehalose 6-phosphate + Protein histidine (R02780, EC 2.7.1.201). Catalysed by sugar PTS system EIIA component: CP967_29625.
* alpha-Maltose 1-phosphate => Amylose. alpha-Maltose 1-phosphate + Amylose(n) <=> Orthophosphate + Amylose(n+2) (R09994, EC 2.4.99.16). Catalysed by starch synthase (maltosyl-transferring): CP967_09720.
* Cellulose => Cellobiose. Cellulose + H2O <=> Cellulose + Cellobiose (R02886, EC 3.2.1.91). Catalysed by cellulose 1,4-beta-cellobiosidase: CP967_32715.
* Cellobiose => D-Glucose. Cellobiose + H2O <=> 2 D-Glucose (R00306, EC 3.2.1.21). Catalysed by beta-glucosidase: CP967_02860, CP967_09315; beta-glucosidase: CP967_05985, CP967_09235, CP967_09560, CP967_22195.
* 6-Phospho-beta-D-glucosyl-(1,4)-D-glucose => D-Glucose 6-phosphate + D-Glucose. 6-Phospho-beta-D-glucosyl-(1,4)-D-glucose + H2O <=> D-Glucose + D-Glucose 6-phosphate (R00839, EC 3.2.1.86). Catalysed by 6-phospho-beta-glucosidase: CP967_02725, CP967_22940.
* Cellulose => Cellodextrin. Cellulose + H2O <=> Cellulose + Cellodextrin (R11307, EC 3.2.1.4). Catalysed by endoglucanase: CP967_32355, CP967_04155, CP967_04160, CP967_07145.
* Cellodextrin => Cellobiose + D-Glucose. Cellodextrin + (n-2) H2O <=> (n-2) D-Glucose + Cellobiose (R02887, EC 3.2.1.21). Catalysed by beta-glucosidase: CP967_02860, CP967_09315; beta-glucosidase: CP967_05985, CP967_09235, CP967_09560, CP967_22195.
* Cellodextrin <=> Cellobiose (R11308, EC 3.2.1.4, 3.2.1.91). Catalysed by endoglucanase: CP967_32355, CP967_04155, CP967_04160, CP967_07145; cellulose 1,4-beta-cellobiosidase: CP967_32715.
* Starch <=> Dextrin + Maltose (R02112, EC 3.2.1.1). Catalysed by alpha-amylase: CP967_25010; maltose alpha-D-glucosyltransferase / alpha-amylase: treS (CP967_09725).
* Maltose => D-Glucose. Maltose + H2O <=> 2 D-Glucose (R00028, EC 3.2.1.20). Catalysed by alpha-glucosidase: CP967_29605, CP967_24945.
* Maltose <=> alpha,alpha-Trehalose (R01557, EC 5.4.99.16). Catalysed by maltose alpha-D-glucosyltransferase / alpha-amylase: treS.
* Maltose => Maltose 6'-phosphate. Protein N(pi)-phospho-L-histidine + Maltose <=> Protein histidine + Maltose 6'-phosphate (R04111, EC 2.7.1.208). Catalysed by sugar PTS system EIIA component: CP967_29625.
* Maltose => D-Glucose + Amylose. Amylose + n D-Glucose <=> n Maltose (R05196, EC 2.4.1.25). Catalysed by 4-alpha-glucanotransferase: malQ.
* Maltose => alpha-Maltose 1-phosphate. ATP + Maltose <=> ADP + alpha-Maltose 1-phosphate (R09945, EC 2.7.1.175). Catalysed by maltokinase: CP967_09730.
* Dextrin => D-Glucose. Dextrin + H2O <=> D-Glucose + Dextrin (R01791, EC 3.2.1.10). Catalysed by oligo-1,6-glucosidase: CP967_00540.
* Maltodextrin => Maltose. Maltodextrin + H2O <=> Maltose (R11262, EC 3.2.1.1). Catalysed by alpha-amylase: CP967_25010; maltose alpha-D-glucosyltransferase / alpha-amylase: treS.
* Sucrose => D-Glucose + D-Fructose. Sucrose + H2O <=> D-Fructose + D-Glucose (R00801, EC 3.2.1.10, 3.2.1.20). Catalysed by oligo-1,6-glucosidase: CP967_00540; alpha-glucosidase: CP967_29605, CP967_24945.
* D-Fructose => D-Fructose 6-phosphate. ATP + D-Fructose <=> ADP + D-Fructose 6-phosphate (R00760, EC 2.7.1.4). Catalysed by fructokinase: CP967_32285.
* Sucrose => Sucrose 6-phosphate. Sucrose + Protein N(pi)-phospho-L-histidine <=> Sucrose 6-phosphate + Protein histidine (R00811, EC 2.7.1.211). Catalysed by sucrose PTS system EIIBCA or EIIBC component: CP967_14830.
* Isomaltose => D-Glucose. Isomaltose + H2O <=> alpha-D-Glucose + D-Glucose (R01718, EC 3.2.1.10). Catalysed by oligo-1,6-glucosidase: CP967_00540.
* beta-D-Glucoside => D-Glucose. beta-D-Glucoside + H2O <=> D-Glucose + ROH (R03527, EC 3.2.1.21). Catalysed by beta-glucosidase: CP967_02860, CP967_09315; beta-glucosidase: CP967_05985, CP967_09235, CP967_09560, CP967_22195.

## Compounds on the reference map, across all species
UDP-glucose; D-Glucose; D-Fructose 6-phosphate; Sucrose; D-Glucose 6-phosphate; D-Fructose; D-Glucose 1-phosphate; Cellobiose; Maltose; Isomaltose; Starch; Dextran; GDP-glucose; ADP-glucose; CDP-glucose; beta-D-Glucose 1-phosphate; alpha,alpha'-Trehalose 6-phosphate; Amylose; Dextrin; Cellulose; beta-D-Glucoside; 1,3-beta-D-Glucan; Cyclomaltodextrin; alpha,alpha-Trehalose; alpha-D-Glucose 1,6-bisphosphate; Levanbiose; Cellodextrin; Maltodextrin; Sucrose 6'-phosphate; Maltose 6'-phosphate; (2,1-beta-D-Fructosyl)n; 6-Phospho-beta-D-glucosyl-(1,4)-D-glucose; 3-Ketosucrose; Levan; 1-alpha-D-[(1->4)-alpha-D-Glucosyl](n-1)-alpha-D-glucopyranoside; Sucrose 6-phosphate; alpha-Maltose 1-phosphate

## Related pathways
* Glycolysis / Gluconeogenesis; Amino sugar and nucleotide sugar metabolism
